Target: PTPN20
Organism: Homo sapiens
Evidence: text mining, prediction, high-throughput screens or automatic expansion of pathway diagrams; not curated as such by hand
Identifier: Q4JDL3
Protein name: Tyrosine-protein phosphatase non-receptor type 20

Text-mined or predicted regulation:
Transcription factors without a cited paper, each regulates transcription of PTPN20: CTCF, EGR1, PRDM14, STAT1 [PAZAR, DoRothEA confidence D]; FOS [HOCOMOCO, PAZAR, DoRothEA confidence C]